Organism: Prasinoderma coloniale
Source: MapMan bin assignment (PLAZA 5.0)

Genes assigned to this bin (1):
- PRCOL_00000078

MapMan bin: Carbohydrate metabolism > nucleotide sugar biosynthesis > UDP-D-glucuronic acid biosynthesis > myo-inositol oxidation pathway (MIOP) > multifunctional UDP-monosaccharide pyrophosphorylase
Identifier: 3.13.3.2.3
Parent bin: Carbohydrate metabolism > nucleotide sugar biosynthesis > UDP-D-glucuronic acid biosynthesis > myo-inositol oxidation pathway (MIOP)
